Terpenoid backbone biosynthesis in Catenibacterium sp. CAG:290 (metagenomic species pangenome msp_0281)
Subsystem of Gut microbiome atlas model msp_0281, a genome-scale metabolic model of Catenibacterium sp. CAG:290 (metagenomic species pangenome msp_0281). It holds 16 reactions.
The model file names no subsystems; reactions are grouped by the subsystem or pathway that their identifiers have in BiGG, VMH, KEGG or MetaCyc, so a group may be only a fragment of its pathway.

reaction | equation | compartment | EC | gene rule | PMID
rxn01500: (R)-Mevalonate:NAD+ oxidoreductase (CoA-acetylating) | 2 NAD + CoA + Mevalonic acid <=> 2 NADH + 2 H+ + HMG-CoA | cytosol | 1.1.1.88 | - | -
rxn01607: ATP:(R)-mevalonate 5-phosphotransferase | ATP + Mevalonic acid => ADP + 5-phosphomevalonate | cytosol | 2.7.1.36 | - | -
rxn02322: ATP:(R)-5-phosphomevalonate phosphotransferase | ATP + 5-phosphomevalonate <=> ADP + 5-diphosphomevalonate | cytosol | 2.7.4.2 | - | -
rxn00829: ATP:(R)-5-diphosphomevalonate carboxy-lyase (dehydrating) | ATP + 5-diphosphomevalonate => ADP + Phosphate + CO2 + Isopentenyldiphosphate | cytosol | 4.1.1.33 | - | -
rxn01213: Dimethylallyl-diphosphate:isopentenyl-diphosphate | Isopentenyldiphosphate + DMAPP => PPi + Geranyldiphosphate | cytosol | 2.5.1.1, 2.5.1.10, 2.5.1.29 | - | -
rxn01466: Geranyl-diphosphate:isopentenyl-diphosphate geranyltrans-transferase | Isopentenyldiphosphate + Geranyldiphosphate => PPi + Farnesyldiphosphate | cytosol | 2.5.1.1, 2.5.1.10, 2.5.1.29 | - | -
rxn01486: trans,trans-Farnesyl-diphosphate:isopentenyl-diphosphate | Isopentenyldiphosphate + Farnesyldiphosphate => PPi + Geranylgeranyl diphosphate | cytosol | 2.5.1.29 | - | -
rxn10785: decaprenyl synthase | 7 Isopentenyldiphosphate + Farnesyldiphosphate => 7 PPi + all trans Decaprenyl diphosphate | cytosol | 2.5.1.91 | - | -
rxn04308: di-trans,poly-cis-Decaprenyl-diphosphate:isopentenyl-diphosphate | 7 Isopentenyldiphosphate + trans,trans,cis-Geranylgeranyl diphosphate => 7 PPi + Bactoprenyl diphosphate | cytosol | 2.5.1.31 | - | -
rxn03907: CTP: 2-C-Methyl-D-erythritol 4-phosphate cytidylyltransferase | CTP + 2-C-methyl-D-erythritol4-phosphate <=> PPi + 4--cytidine5-diphospho-2-C-methyl-D-erythritol | cytosol | 2.7.7.60 | - | -
rxn03908: ATP: 4-(Cytidine 5'-diphospho)-2-C-methyl-D-erythritol | ATP + 4--cytidine5-diphospho-2-C-methyl-D-erythritol <=> ADP + 2-phospho-4--cytidine5-diphospho-2-C-methyl-D-erythritol | cytosol | 2.7.1.148 | - | -
rxn03910: 2-Phospho-4-(cytidine 5'-diphospho)-2-C-methyl-D-erythritol | CMP + 2-C-methyl-D-erythritol2-4-cyclodiphosphate => 2-phospho-4--cytidine5-diphospho-2-C-methyl-D-erythritol | cytosol | 4.6.1.12 | - | -
rxn03958: 1-Deoxy-D-xylulose-5-phosphate isomeroreductase | NADP + 2-C-methyl-D-erythritol4-phosphate <=> NADPH + H+ + 1-deoxy-D-xylulose5-phosphate | cytosol | 1.1.1.267 | - | -
rxn14070: (E)-4-hydroxy-3-methylbut-2-en-1-yl-diphosphate:oxidized ferredoxinoxidoreductase (hydrating) | 2-C-methyl-D-erythritol2-4-cyclodiphosphate + 2 Reducedferredoxin <=> H2O + 1-Hydroxy-2-methyl-2-butenyl 4-diphosphate + 2 Oxidizedferredoxin | cytosol | 1.17.7.1 | - | -
rxn04113: isopentenyl-diphosphate:NAD(P)+ oxidoreductase | NADPH + H+ + 1-Hydroxy-2-methyl-2-butenyl 4-diphosphate => H2O + NADP + Isopentenyldiphosphate | cytosol | 1.17.1.2 | - | -
rxn08352: 1-hydroxy-2-methyl-2-(E)-butenyl 4-diphosphate reductase (dmpp) | NADH + H+ + 1-Hydroxy-2-methyl-2-butenyl 4-diphosphate => H2O + NAD + DMAPP | cytosol | 1.17.1.2 | - | -